# RNA polymerase - Burkholderia mallei NCTC 10247
KEGG pathway bmaz03020
Organism: Burkholderia mallei NCTC 10247 (Prokaryotes > Bacteria > Betaproteobacteria > Burkholderia)
Projected from a reference pathway through KEGG orthologs, so not all of it need apply to this organism.
Class: Genetic Information Processing > Transcription

[Genes]
  rpoB (BM44_3050): DNA-directed RNA polymerase, beta subunit [K03043; EC 2.7.7.6]
  rpoC (BM44_3049): DNA-directed RNA polymerase, beta' subunit [K03046; EC 2.7.7.6]
  rpoA (BM44_3015): DNA-directed RNA polymerase, alpha subunit [K03040; EC 2.7.7.6]
  rpoZ (BM44_1253): DNA-directed RNA polymerase, omega subunit [K03060; EC 2.7.7.6]
